pyridoxal 5'-phosphate biosynthesis II

Organism: Zea mays CML322
Source: MaizeGDB_E2P2_CML322 E2P2 pathway table (computationally predicted pathway/genome database)

Steps:
1. aldehydo-D-ribose 5-phosphate + D-glyceraldehyde 3-phosphate + L-glutamine => H+ + pyridoxal 5'-phosphate + L-glutamate + phosphate + 3 H2O (EC 4.3.3.6; RXN-11322)
   enzyme: pyridoxal 5'-phosphate synthase (glutamine hydrolyzing), encoded by Zm00025ab066920, Zm00025ab121520, Zm00025ab166010, Zm00025ab212380, Zm00025ab217190, Zm00025ab309500

Genes (6): Zm00025ab066920, Zm00025ab121520, Zm00025ab166010, Zm00025ab212380, Zm00025ab217190, Zm00025ab309500

Identifier: PWY-6466
Synonyms: vitamin B6 biosynthesis
Pathway class: Vitamin B6 Biosynthesis
Linked pathways: pyridoxal 5'-phosphate -> 4-amino-2-methyl-5-diphosphomethylpyrimidine biosynthesis II; D-glyceraldehyde 3-phosphate -> Glycolysis; D-ribose 5-phosphate -> pentose phosphate pathway (non-oxidative branch); L-glutamine -> L-glutamine biosynthesis I
Evidence in the reference record: experimental
References: PMID 20919991, 15771487, 16157873, 19523954, 14764090, 12271461, 12649274, 9791124

Summary (from the reference record of this pathway):
Pyridoxal-5'-phosphate (PLP, vitamin B6) is an essential cofactor in all living systems [PMID 7748903]. It plays an important role in amino acid and carbohydrate metabolism and has also been implicated in singlet oxygen resistance [PMID 11701851]. Some anaerobic bacteria, such as E. coli, synthsize pyridoxal 5'-phosphate from D-erythrose-4-phosphate and 1-deoxy-D-xylulose 5-phosphate in a multistep pathway, as described in pyridoxal 5'-phosphate biosynthesis I in MetaCyc. However, most bacteria, as well as archaebacteria, fungi, and plants synthesize PLP in a single complex reaction, as described in here. The reaction is catalyzed by the pyridoxal 5'-phosphate synthase complex, a dimeric complex that includes two different subunits [PMID 16030023]. The glutamine hydrolase subunit (encoded by pdxT) catalyzes the hydrolysis of L-glutamine, producing L-glutamate and ammonia [PMID 14585832]. The ammonia is not released from the enzyme - instead, it is channeled to the active site of the synthase subunit (pdxS) by a 100Å tunnel. The synthase subunit (Pdx1, pdxS) condenses the ammonium with D-ribose-5-phosphate and D-glyceraldehyde-3-phosphate in a complex series of reactions and produces pyridoxal 5'-phosphate [PMID 18271580]. The purified proteins have been used in vitro in a reconstituted system [PMID 15771487], and a detailed model for the enzyme's mechanism has been suggested [PMID 17189272, 18271580, 18260082, 18516049].
